Organism: Mus musculus (translated from human by orthology)
Modification: phosphorylation
Evidence: text mining, prediction, high-throughput screens or automatic expansion of pathway diagrams; not curated as such by hand; the effect may be indirect

Proteins and sites reported downstream:
1. Cdk2: Thr160 [REACH; PMID 25788262]

Upstream protein: Rasgrf1
Protein name: Ras-specific guanine nucleotide-releasing factor 1